Pathway: Flagellar assembly - Bacillus anthracis H9401
KEGG pathway bax02040
Organism: Bacillus anthracis H9401 (Prokaryotes > Bacteria > Bacilli > Bacillus)
Derived from the reference map by orthology, which does not show that the pathway is active here.
Class: Cellular Processes > Cell motility

## Genes
- H9401_1583: Flagellar hook-basal body complex [K02408]
- H9401_1584: Flagellar M-ring protein fliF [K02409]
- H9401_1586: Flagellar motor switch protein FliG [K02410]
- H9401_1587: Hypothetical Protein [K02411]
- H9401_1588: Flagellum-specific ATP synthase [K02412; EC 7.4.2.8]
- H9401_1615: Flagellar motor switch protein [K02416]
- H9401_1568: CheC, inhibitor of MCP methylation [K02417]
- H9401_1614: Flagellar motor switch protein, utative [K02417]
- H9401_1617: Flagellar motor switch protein FliN [K02417]
- H9401_1619: Flagellar biosynthetic protein FliP [K02419]
- H9401_1620: Flagellar biosynthesis protein fliQ [K02420]
- H9401_1621: Type III secretion system inner membrane R protein [K02421]
- H9401_1623: Flagellar biosynthesis protein FlhA [K02400]
- H9401_1622: Flagellar biosynthetic protein [K02401]
- H9401_1581: Flagellar basal-body rod protein [K02387]
- H9401_1582: Flagellar basal-body rod protein FlgC [K02388]
- H9401_1593: Flagellar hook assembly protein family protein [K02389]
- H9401_1594: Flagellar hook protein FlgE [K02390]
- H9401_1625: Flagellar basal-body rod protein flgG [K02392]
- H9401_1575: Flagellar hook-associated protein 1 [K02396]
- H9401_1576: Flagellin, N-terminus [K02397]
- H9401_1612: Flagellin [K02406]
- H9401_1578: Flagellar hook-associated FliD [K02407]
- H9401_1579: Flagellar protein FliS [K02422]
- H9401_1563: Chemotaxis protein, MotA [K02556]
- H9401_4533: Chemotaxis protein, MotA [K02556]
- H9401_1564: Chemotaxis protein MotB [K02557]
- H9401_4531: Chemotaxis protein, MotB [K02557]
- H9401_0815: Amino acid ABC transporter, amino acid-binding protein [K02424]
- H9401_4309: RNA polymerase, sigma 70 subunit, RpoD family [K03086]
- H9401_5122: RNA polymerase sigma-54 factor [K03092]
